MapMan bin: Amino acid metabolism > biosynthesis > pyruvate family > pyruvate-derived amino acids > ketol-acid reductoisomerase
Species: Quercus lobata
Database: MapMan bin assignment (PLAZA 5.0)
Identifier: 4.1.3.2.2
Parent bin: Amino acid metabolism > biosynthesis > pyruvate family > pyruvate-derived amino acids

Genes assigned to this bin (2):
- LOC115955584 (ketol-acid reductoisomerase)
- LOC115967947 (ketol-acid reductoisomerase, chloroplastic-like)
